Mitochondrial fatty acid beta-oxidation in Maylandia zebra

Class: Lipid metabolism. Proteins placed by automatic annotation (unreviewed entries).

Member: medium-chain acyl-CoA dehydrogenase (EC 1.3.8.7). Genes: ENSMZEG00005024275.1 (A0A3P9DDK5)
  hexanoyl-CoA + oxidized [electron-transfer flavoprotein] + H(+) = (2E)-hexenoyl-CoA + reduced [electron-transfer flavoprotein] [RHEA:43464]
  oxidized [electron-transfer flavoprotein] + hexadecanoyl-CoA + H(+) = (2E)-hexadecenoyl-CoA + reduced [electron-transfer flavoprotein] [RHEA:43448]
  tetradecanoyl-CoA + oxidized [electron-transfer flavoprotein] + H(+) = (2E)-tetradecenoyl-CoA + reduced [electron-transfer flavoprotein] [RHEA:47316]
  dodecanoyl-CoA + oxidized [electron-transfer flavoprotein] + H(+) = (2E)-dodecenoyl-CoA + reduced [electron-transfer flavoprotein] [RHEA:47296]
  a medium-chain 2,3-saturated fatty acyl-CoA + oxidized [electron-transfer flavoprotein] + H(+) = a medium-chain (2E)-enoyl-CoA + reduced [electron-transfer flavoprotein] [RHEA:14477]
  pentanoyl-CoA + oxidized [electron-transfer flavoprotein] + H(+) = (2E)-pentenoyl-CoA + reduced [electron-transfer flavoprotein] [RHEA:43456]
  decanoyl-CoA + oxidized [electron-transfer flavoprotein] + H(+) = (2E)-decenoyl-CoA + reduced [electron-transfer flavoprotein] [RHEA:48176]
  octanoyl-CoA + oxidized [electron-transfer flavoprotein] + H(+) = (2E)-octenoyl-CoA + reduced [electron-transfer flavoprotein] [RHEA:48180]
Member: medium-chain acyl-CoA dehydrogenase (EC 1.3.8.7). Genes: ENSMZEG00005024275.1 (A0A3P9DEI8)
  hexanoyl-CoA + oxidized [electron-transfer flavoprotein] + H(+) = (2E)-hexenoyl-CoA + reduced [electron-transfer flavoprotein] [RHEA:43464]
  tetradecanoyl-CoA + oxidized [electron-transfer flavoprotein] + H(+) = (2E)-tetradecenoyl-CoA + reduced [electron-transfer flavoprotein] [RHEA:47316]
  oxidized [electron-transfer flavoprotein] + hexadecanoyl-CoA + H(+) = (2E)-hexadecenoyl-CoA + reduced [electron-transfer flavoprotein] [RHEA:43448]
  dodecanoyl-CoA + oxidized [electron-transfer flavoprotein] + H(+) = (2E)-dodecenoyl-CoA + reduced [electron-transfer flavoprotein] [RHEA:47296]
  a medium-chain 2,3-saturated fatty acyl-CoA + oxidized [electron-transfer flavoprotein] + H(+) = a medium-chain (2E)-enoyl-CoA + reduced [electron-transfer flavoprotein] [RHEA:14477]
  pentanoyl-CoA + oxidized [electron-transfer flavoprotein] + H(+) = (2E)-pentenoyl-CoA + reduced [electron-transfer flavoprotein] [RHEA:43456]
  decanoyl-CoA + oxidized [electron-transfer flavoprotein] + H(+) = (2E)-decenoyl-CoA + reduced [electron-transfer flavoprotein] [RHEA:48176]
  octanoyl-CoA + oxidized [electron-transfer flavoprotein] + H(+) = (2E)-octenoyl-CoA + reduced [electron-transfer flavoprotein] [RHEA:48180]
Member: long-chain-acyl-CoA dehydrogenase (EC 1.3.8.8). Genes: ENSMZEG00005014822.1 (A0A3P9CC95)
  hexanoyl-CoA + oxidized [electron-transfer flavoprotein] + H(+) = (2E)-hexenoyl-CoA + reduced [electron-transfer flavoprotein] [RHEA:43464]
  tetradecanoyl-CoA + oxidized [electron-transfer flavoprotein] + H(+) = (2E)-tetradecenoyl-CoA + reduced [electron-transfer flavoprotein] [RHEA:47316]
  oxidized [electron-transfer flavoprotein] + hexadecanoyl-CoA + H(+) = (2E)-hexadecenoyl-CoA + reduced [electron-transfer flavoprotein] [RHEA:43448]
  dodecanoyl-CoA + oxidized [electron-transfer flavoprotein] + H(+) = (2E)-dodecenoyl-CoA + reduced [electron-transfer flavoprotein] [RHEA:47296]
  decanoyl-CoA + oxidized [electron-transfer flavoprotein] + H(+) = (2E)-decenoyl-CoA + reduced [electron-transfer flavoprotein] [RHEA:48176]
  octanoyl-CoA + oxidized [electron-transfer flavoprotein] + H(+) = (2E)-octenoyl-CoA + reduced [electron-transfer flavoprotein] [RHEA:48180]
  eicosanoyl-CoA + oxidized [electron-transfer flavoprotein] + H(+) = (2E)-eicosenoyl-CoA + reduced [electron-transfer flavoprotein] [RHEA:47236]
  oxidized [electron-transfer flavoprotein] + (9Z)-octadecenoyl-CoA + H(+) = (2E,9Z)-octadecadienoyl-CoA + reduced [electron-transfer flavoprotein] [RHEA:47300]
  octadecanoyl-CoA + oxidized [electron-transfer flavoprotein] + H(+) = (2E)-octadecenoyl-CoA + reduced [electron-transfer flavoprotein] [RHEA:47240]
  a long-chain 2,3-saturated fatty acyl-CoA + oxidized [electron-transfer flavoprotein] + H(+) = a long-chain (2E)-enoyl-CoA + reduced [electron-transfer flavoprotein] [RHEA:17721]
  (5Z)-tetradecenoyl-CoA + oxidized [electron-transfer flavoprotein] + H(+) = (2E,5Z)-tetradecadienoyl-CoA + reduced [electron-transfer flavoprotein] [RHEA:47448]
  docosanoyl-CoA + oxidized [electron-transfer flavoprotein] + H(+) = (2E)-docosenoyl-CoA + reduced [electron-transfer flavoprotein] [RHEA:47228]
  tetracosanoyl-CoA + oxidized [electron-transfer flavoprotein] + H(+) = (2E)-tetracosenoyl-CoA + reduced [electron-transfer flavoprotein] [RHEA:47232]
